7-cyano-7-deazaguanine biosynthesis in Dissulfurispira thermophila

Class: Purine metabolism. Proteins placed by automatic annotation (unreviewed entries).

Member: 6-carboxytetrahydropterin synthase (EC 4.1.2.50). Genes: JZK55_14350 (A0A7G1H308)
  7,8-dihydroneopterin 3'-triphosphate + H2O = 6-carboxy-5,6,7,8-tetrahydropterin + triphosphate + acetaldehyde + 2 H(+) [RHEA:27966]
Member: 7-carboxy-7-deazaguanine synthase (EC 4.3.99.3). Genes: queE (JZK55_14650, A0A7G1H342)
  6-carboxy-5,6,7,8-tetrahydropterin + H(+) = 7-carboxy-7-carbaguanine + NH4(+) [RHEA:27974]
Member: 7-cyano-7-deazaguanine synthase (EC 6.3.4.20). Genes: queC (JZK55_01370, A0A7G1GXW8)
  7-carboxy-7-carbaguanine + NH4(+) + 2 ATP = 7-cyano-7-carbaguanine + 2 AMP + 2 diphosphate + 2 H(+) [RHEA:27982]
